Ligand: Pag.B07G001159.1.v3.1
Organism: Populus alba x Populus glandulosa

Receptors in cell-cell communication lists:
- Pag.A02G001585.1.v3.1: listed by PlantPhoneDB; from orthologs